Organism: Magnolia biondii
Source: MapMan bin assignment (PLAZA 5.0)

Genes assigned to this bin (2):
- MBI05_g36784_MAGBIO
- MBI11_g01313_MAGBIO

MapMan bin: Protein translocation > nucleus > nucleocytoplasmic transport > nuclear pore complex (NPC) > nuclear basket > nucleoporin (NUP1/NUP136)
Identifier: 23.5.1.1.5.3
Parent bin: Protein translocation > nucleus > nucleocytoplasmic transport > nuclear pore complex (NPC) > nuclear basket
